Ether lipid biosynthesis in Sinosuthora webbiana

Class: Glycerolipid metabolism. Proteins placed by automatic annotation (unreviewed entries).

Member: alkylglycerone-phosphate synthase (EC 2.5.1.26). Genes: Agps_2 (SINWEB_R09295, A0A7K4TPD5), Agps_1 (SINWEB_R09293, A0A7K4TRK8), Agps_0 (SINWEB_R09291, A0A7K4TRN0)
  a long chain fatty alcohol + a 1-acylglycerone 3-phosphate = a 1-O-alkylglycerone 3-phosphate + a long-chain fatty acid + H(+) [RHEA:36171]
